A KEGG organism pathway
Organism: Pseudomonas chlororaphis PA23 (Prokaryotes > Bacteria > other Gammaproteobacteria > Pseudomonas)
Genes are placed on KEGG's reference pathway by orthology. The organism may not use every step.

[Genes]
* rnc (EY04_04710): ribonuclease III [K03685; EC 3.1.26.3]
* EY04_02125: oligoribonuclease [K13288; EC 3.1.-.-]
* EY04_02850: kinase [K07178; EC 2.7.11.1]

Name of this pathway: Ribosome biogenesis in eukaryotes - Pseudomonas chlororaphis PA23
KEGG pathway pch03008
Class: Genetic Information Processing > Translation
